# Solute transport > primary active transport > P-type ATPase superfamily > P5 family > P5-type cation-transporting ATPase (MIA)

Organism: Durio zibethinus
Source: MapMan bin assignment (PLAZA 5.0)

Genes assigned to this bin (2):
- Duzib177G0522
- Duzib106G1784

Identifier: 24.1.2.5.1
Parent bin: Solute transport > primary active transport > P-type ATPase superfamily > P5 family
